# augustus_masked-scaffold05196-abinit-gene-0.2 targets (part 2 of 4)

Organism: Castanea mollissima
Source: PlantRegMap

Genes with the motif in their promoter, continued:
g65335, g59839, g79185, maker-scaffold01579-augustus-gene-0.29, snap_masked-scaffold06135-abinit-gene-0.14, augustus_masked-scaffold04776-abinit-gene-0.0, maker-scaffold08268-snap-gene-0.18, g63752, augustus_masked-scaffold03664-abinit-gene-0.1, g72078, g2106, g35804, maker-scaffold18034-snap-gene-0.3, g36145, augustus_masked-scaffold28759-abinit-gene-0.0, g65896, maker-scaffold05071-snap-gene-0.20, g38780, g32884, maker-scaffold00592-snap-gene-0.55, g8704, g76568, g65254, augustus_masked-scaffold10912-abinit-gene-0.0, snap_masked-scaffold23564-abinit-gene-0.3,
maker-scaffold10131-snap-gene-0.9, g45099, maker-scaffold10140-augustus-gene-0.11, g2289, snap_masked-scaffold13826-abinit-gene-0.7, augustus_masked-scaffold05227-abinit-gene-0.4, g30827, g21325, g23012, g13231, maker-scaffold00501-snap-gene-1.8, maker-scaffold08416-snap-gene-0.10, g43486, snap_masked-scaffold01297-abinit-gene-0.14, g60815, g36615, maker-scaffold00589-snap-gene-0.59, snap_masked-scaffold10138-abinit-gene-0.5, maker-scaffold01594-augustus-gene-0.20, g16948, g50660, augustus_masked-scaffold08685-abinit-gene-0.2, maker-scaffold02962-augustus-gene-0.22, g16720, g7127,
g37427, maker-scaffold04666-snap-gene-0.8, g65202, g23619, g2174, g10527, g10921, g46978, maker-scaffold10362-augustus-gene-0.3, maker-scaffold33307-snap-gene-0.4, g52465, g27183, maker-scaffold01510-snap-gene-0.37, g71322, g36018, g313, g48302, maker-scaffold03380-augustus-gene-0.14, g49110, g3339, g64346, maker-scaffold09021-snap-gene-0.7, maker-scaffold28091-augustus-gene-0.3, g48204, snap_masked-scaffold16996-abinit-gene-0.1,
snap_masked-scaffold29734-abinit-gene-0.1, g18812, maker-scaffold05789-snap-gene-0.17, g10240, g21936, g42559, g28028, maker-scaffold02813-augustus-gene-0.15, g78299, g38677, g19025, maker-scaffold04035-snap-gene-0.18, maker-scaffold02292-snap-gene-0.21, maker-scaffold01600-augustus-gene-0.31, g66783, g51920, augustus_masked-scaffold01201-abinit-gene-0.1, maker-scaffold09486-snap-gene-0.12, g37566, snap_masked-scaffold14745-abinit-gene-0.3, maker-scaffold05918-snap-gene-0.15, g1367, g25268, snap_masked-scaffold11416-abinit-gene-0.12, g71795,
g29776, augustus_masked-scaffold16590-abinit-gene-0.0, g60532, g5330, augustus_masked-scaffold05791-abinit-gene-0.0, maker-scaffold03722-augustus-gene-0.21, snap_masked-scaffold31444-abinit-gene-0.4, g67031, g53743, g20652, maker-scaffold05267-snap-gene-0.12, g2310, maker-scaffold10698-augustus-gene-0.2, g5171, augustus_masked-scaffold00026-abinit-gene-1.9, g68915, augustus_masked-scaffold00265-abinit-gene-0.12, augustus_masked-scaffold08402-abinit-gene-0.0, g20984, g38201, g40472, g32721, g53419, g34751, g13990,
augustus_masked-scaffold01788-abinit-gene-0.7, g32469, maker-scaffold03380-augustus-gene-0.13, snap_masked-scaffold01685-abinit-gene-0.19, g54619, maker-scaffold12668-augustus-gene-0.3, g20533, augustus_masked-scaffold33800-abinit-gene-0.0, augustus_masked-scaffold01287-abinit-gene-0.0, maker-scaffold02165-snap-gene-0.32, g60586, g75458, g21735, g16942, g54256, g79902, g57121, g53279, g27239, g33838, g79734, g38051, augustus_masked-scaffold08766-abinit-gene-0.1, g37409, g12181,
maker-scaffold01034-snap-gene-0.35, augustus_masked-scaffold08396-abinit-gene-0.1, g53737, g53070, maker-scaffold00422-snap-gene-0.40, g8033, g46346, maker-scaffold00573-augustus-gene-0.31, g42918, g13611, maker-scaffold01731-augustus-gene-0.26, g11301, g72293, g63948, g23225, maker-scaffold00024-augustus-gene-2.21, g11600, maker-scaffold13585-snap-gene-0.9, g44576, snap_masked-scaffold13370-abinit-gene-0.3, maker-scaffold15860-snap-gene-0.5, g77621, maker-scaffold12282-snap-gene-0.11, g39660, g18121,
g58258, augustus_masked-scaffold06391-abinit-gene-0.1, g68736, g68822, g44723, g38429, g51653, g5592, g64710, snap_masked-scaffold01457-abinit-gene-0.23, maker-scaffold08930-augustus-gene-0.15, g80098, maker-scaffold02487-augustus-gene-0.19, snap_masked-scaffold05007-abinit-gene-0.10, g32587, maker-scaffold00418-augustus-gene-0.46, g19031, g14398, maker-scaffold00477-augustus-gene-0.30, maker-scaffold38284-augustus-gene-0.6, augustus_masked-scaffold00699-abinit-gene-0.18, augustus_masked-scaffold20561-abinit-gene-0.1, augustus_masked-scaffold00508-abinit-gene-0.8, maker-scaffold00032-snap-gene-1.47, maker-scaffold07887-augustus-gene-0.11,
maker-scaffold00899-augustus-gene-0.35, g40194, maker-scaffold02032-augustus-gene-0.11, augustus_masked-scaffold07548-abinit-gene-0.1, g70490, snap_masked-scaffold13569-abinit-gene-0.3, g54559, maker-scaffold13618-snap-gene-0.4, augustus_masked-scaffold13287-abinit-gene-0.1, g33800, maker-scaffold08770-snap-gene-0.9, g74800, g37005, maker-scaffold02240-augustus-gene-0.24, g56916, g69360, g416, g39372, maker-scaffold08592-augustus-gene-0.3, g21646, g53461, g26433, g25923, g28253, maker-scaffold01767-snap-gene-0.30,
g58034, maker-scaffold20867-snap-gene-0.5, g3927, maker-scaffold06153-augustus-gene-0.11, maker-scaffold04531-augustus-gene-0.23, g23057, augustus_masked-scaffold08758-abinit-gene-0.1, g69038, g64432, g36259, g15624, augustus_masked-scaffold02692-abinit-gene-0.7, maker-scaffold05249-augustus-gene-0.12, g64441, g44783, g48648, maker-scaffold08494-snap-gene-0.7, g71111, maker-scaffold11346-snap-gene-0.7, g10051, g6593, g5530, g15016, g27364, snap_masked-scaffold02352-abinit-gene-0.12,
g33812, augustus_masked-scaffold02806-abinit-gene-0.2, g18192, g38063, g53000, maker-scaffold13852-augustus-gene-0.3, snap_masked-scaffold08045-abinit-gene-0.6, maker-scaffold02083-augustus-gene-0.30, g28731, g14066, g20291, maker-scaffold00025-snap-gene-0.26, g32025, g20000, g11690, g12098, maker-scaffold06842-augustus-gene-0.9, snap_masked-scaffold01738-abinit-gene-0.15, g36504, snap_masked-scaffold10738-abinit-gene-0.7, g10782, g44739, maker-scaffold08626-augustus-gene-0.9, g33535, g65307,
maker-scaffold19361-snap-gene-0.3, g40115, g53380, g56798, augustus_masked-scaffold06441-abinit-gene-0.0, g21902, maker-scaffold00659-augustus-gene-0.28, maker-scaffold19822-augustus-gene-0.2, g14527, g43753, g29262, augustus_masked-scaffold23912-abinit-gene-0.1, g5560, g12048, augustus_masked-scaffold08814-abinit-gene-0.7, maker-scaffold05834-snap-gene-0.26, g61725, g10578, g56871, maker-scaffold05033-augustus-gene-0.14, g15120, g1779, g6043, g64438, g20310,
g44638, g72982, g33574, g66129, g75370, g30620, augustus_masked-scaffold07665-abinit-gene-0.1, maker-scaffold00302-snap-gene-0.43, g71116, g14965, g1395, g7516, g78364, maker-scaffold00475-snap-gene-0.48, g8700, maker-scaffold12368-snap-gene-0.5, snap_masked-scaffold00829-abinit-gene-0.14, g1345, g18656, g50118, g62394, g65891, g58254, g50581, g6729,
g52609, maker-scaffold10731-augustus-gene-0.8, maker-scaffold00213-snap-gene-0.39, g40251, g51504, g21337, g69170, snap_masked-scaffold04616-abinit-gene-0.13, g2068, g37003, g65418, g26652, g2438, g55202, maker-scaffold14961-augustus-gene-0.2, g21919, maker-scaffold04165-augustus-gene-0.21, g55160, g15017, g8611, maker-scaffold09097-snap-gene-0.14, augustus_masked-scaffold01584-abinit-gene-0.2, augustus_masked-scaffold05062-abinit-gene-0.4, g16946, augustus_masked-scaffold03777-abinit-gene-0.0,
g49847, g77565, g16275, g45037, augustus_masked-scaffold27540-abinit-gene-0.0, g61744, g50630, g42663, maker-scaffold06051-augustus-gene-0.14, augustus_masked-scaffold00902-abinit-gene-0.15, g7925, g49318, maker-scaffold06525-augustus-gene-0.15, maker-scaffold07721-augustus-gene-0.10, g8160, g36589, g5104, maker-scaffold00272-snap-gene-1.19, g61507, g44180, g24108, g71230, g66536, g68401, g51578,
g38029, g55451, g22434, augustus_masked-scaffold01881-abinit-gene-0.0, maker-scaffold00587-augustus-gene-0.38, maker-scaffold28201-snap-gene-0.4, g44628, g37960, g74583, maker-scaffold00229-snap-gene-1.29, g78289, g35768, g74164, g58751, g59674, g22533, g48987, g55474, augustus_masked-scaffold00844-abinit-gene-0.2, maker-scaffold05324-snap-gene-0.15, snap_masked-scaffold01469-abinit-gene-0.18, maker-scaffold05121-augustus-gene-0.15, g67087, augustus_masked-scaffold16071-abinit-gene-0.1, augustus_masked-scaffold06667-abinit-gene-0.5,
maker-scaffold11140-snap-gene-0.6, augustus_masked-scaffold00389-abinit-gene-0.1, maker-scaffold01286-snap-gene-0.17, g5197, g1044, g22165, g15000, g33907, maker-scaffold02900-augustus-gene-0.20, maker-scaffold00125-snap-gene-1.30, maker-scaffold00058-augustus-gene-0.37, augustus_masked-scaffold17391-abinit-gene-0.0, augustus_masked-scaffold07837-abinit-gene-0.5, maker-scaffold04765-snap-gene-0.14, augustus_masked-scaffold03797-abinit-gene-0.0, g51462, g12504, g56050, g58587, maker-scaffold05282-augustus-gene-0.19, g37905, g20826, augustus_masked-scaffold23109-abinit-gene-0.1, g78844, g39198,
augustus_masked-scaffold00813-abinit-gene-0.13, maker-scaffold04161-snap-gene-0.25, snap_masked-scaffold01316-abinit-gene-0.20, maker-scaffold03734-augustus-gene-0.27, g28319, g69872, maker-scaffold00735-snap-gene-0.54, g18450, g16532, maker-scaffold06460-snap-gene-0.14, g21265, maker-scaffold11263-snap-gene-0.4, g29949, g74680, g65596, g32116, g6683, maker-scaffold11279-augustus-gene-0.4, g1244, maker-scaffold07020-snap-gene-0.8, g48875, maker-scaffold11897-augustus-gene-0.8, maker-scaffold02893-snap-gene-0.47, g22714, g33201,
g64914, g56181, maker-scaffold04643-augustus-gene-0.13, maker-scaffold07778-snap-gene-0.19, augustus_masked-scaffold14581-abinit-gene-0.0, maker-scaffold04809-augustus-gene-0.16, g77898, g1930, g17780, g15879, g18488, maker-scaffold01888-snap-gene-0.21, maker-scaffold08990-snap-gene-0.9, maker-scaffold00487-augustus-gene-0.34, g27913, augustus_masked-scaffold16329-abinit-gene-0.0, g49911, augustus_masked-scaffold00284-abinit-gene-0.6, maker-scaffold27854-snap-gene-0.0, g18316, g40793, g41841, g24447, g6099, g56270,
g34867, augustus_masked-scaffold08106-abinit-gene-0.0, g23810, g12906, g63714, g55993, g13015, g53056, augustus_masked-scaffold00971-abinit-gene-0.8, augustus_masked-scaffold36386-abinit-gene-0.0, maker-scaffold04312-snap-gene-0.20, g62012, g38388, maker-scaffold04305-snap-gene-0.20, g13162, g65628, g41263, g63632, maker-scaffold04113-augustus-gene-0.9, g37334, g30635, g45429, maker-scaffold01567-augustus-gene-0.21, maker-scaffold04546-augustus-gene-0.22, g58132,
g38931, g55715, g39001, maker-scaffold06895-snap-gene-0.18, g27634, augustus_masked-scaffold01798-abinit-gene-0.0, g57337, g62666, g49805, g16389, g45622, maker-scaffold00109-augustus-gene-1.24, g23847, augustus_masked-scaffold05687-abinit-gene-0.0, augustus_masked-scaffold02728-abinit-gene-0.7, augustus_masked-scaffold18476-abinit-gene-0.1, g1642, g41684, maker-scaffold00630-snap-gene-0.29, maker-scaffold08389-snap-gene-0.14, g27965, g43902, maker-scaffold01426-augustus-gene-0.31, g22704, g43154,
maker-scaffold01279-augustus-gene-0.35, maker-scaffold02248-augustus-gene-0.35, g7296, g69194, g8327, augustus_masked-scaffold03792-abinit-gene-0.7, maker-scaffold00335-snap-gene-0.52, g27256, g8614, augustus_masked-scaffold09734-abinit-gene-0.2, augustus_masked-scaffold10085-abinit-gene-0.6, maker-scaffold03653-augustus-gene-0.8, g39995, g39667, maker-scaffold12227-augustus-gene-0.9, g11976, augustus_masked-scaffold01432-abinit-gene-0.14, g57596, g32796, g54141, g9455, g1094, g38011, g1198, g69201,
maker-scaffold06438-snap-gene-0.15, g27241, g55406, augustus_masked-scaffold09735-abinit-gene-0.3, g18391, g33842, maker-scaffold02634-augustus-gene-0.20, maker-scaffold08905-snap-gene-0.8, g32703, g43648, g2704, g10147, augustus_masked-scaffold14197-abinit-gene-0.2, g40015, g55394, g54741, g27532, g30238, maker-scaffold08996-augustus-gene-0.19, maker-scaffold02807-augustus-gene-0.6, g31892, g27998, g68828, maker-scaffold02639-snap-gene-0.14, augustus_masked-scaffold02778-abinit-gene-0.6,
g1104, g59751, g21507, maker-scaffold08700-snap-gene-0.5, maker-scaffold16779-snap-gene-0.3, maker-scaffold00212-snap-gene-0.44, g68635, g72789, augustus_masked-scaffold02152-abinit-gene-0.5, g9250, maker-scaffold09869-augustus-gene-0.10, augustus_masked-scaffold24125-abinit-gene-0.0, g49862, maker-scaffold11782-augustus-gene-0.3, g24303, g36429, augustus_masked-scaffold01607-abinit-gene-0.0, maker-scaffold06835-snap-gene-0.19, augustus_masked-scaffold00676-abinit-gene-0.10, g43345, augustus_masked-scaffold05750-abinit-gene-0.6, g49965, augustus_masked-scaffold06378-abinit-gene-0.4, g17482, maker-scaffold02621-augustus-gene-0.19,
g55012, g25467, g11698, g37756, g36270, augustus_masked-scaffold00834-abinit-gene-0.10, g53370, maker-scaffold16200-augustus-gene-0.3, g17746, g80180, maker-scaffold12256-snap-gene-0.5, g49237, g18292, augustus_masked-scaffold08720-abinit-gene-0.1, g28678, g34700, g60158, g40771, g4591, maker-scaffold00906-snap-gene-0.42, g20979, g54237, maker-scaffold03781-snap-gene-0.21, g63898, g29606,
maker-scaffold07913-augustus-gene-0.2, maker-scaffold12689-augustus-gene-0.5, maker-scaffold00655-snap-gene-0.61, maker-scaffold04173-augustus-gene-0.13, g56887, maker-scaffold02033-snap-gene-0.28, g2923, g18865, g33013, g65114, g3429, g10837, g32507, g43547, augustus_masked-scaffold06032-abinit-gene-0.0, maker-scaffold05829-augustus-gene-0.18, g30908, maker-scaffold00778-snap-gene-0.39, g48741, augustus_masked-scaffold04095-abinit-gene-0.4, maker-scaffold03693-augustus-gene-0.12, maker-scaffold03577-snap-gene-0.23, g65372, augustus_masked-scaffold02183-abinit-gene-0.0, maker-scaffold00776-augustus-gene-0.35,
augustus_masked-scaffold04287-abinit-gene-0.3, g33947, maker-scaffold07814-augustus-gene-0.7, g68901, g5221, g28041, g25166, maker-scaffold01810-augustus-gene-0.23, maker-scaffold07146-snap-gene-0.14, g74247, maker-scaffold11247-augustus-gene-0.5, augustus_masked-scaffold00046-abinit-gene-0.1, g29191, maker-scaffold00150-augustus-gene-1.22, g53266, maker-scaffold01693-augustus-gene-0.30, g596, maker-scaffold06462-augustus-gene-0.9, g4460, g37098, g3356, g54931, g32978, g37236, g27516,
maker-scaffold16864-augustus-gene-0.8, augustus_masked-scaffold01317-abinit-gene-0.10, g10060, augustus_masked-scaffold00919-abinit-gene-0.14, g4263, g50172, maker-scaffold03701-snap-gene-0.13, g6310, g2487, g18349, augustus_masked-scaffold00971-abinit-gene-0.10, g56826, g27512, g54479, g1343, g16496, g51231, g36282, g70662, g40075, g55553, g19228, g39354, g22301, maker-scaffold12180-snap-gene-0.7,
g29429, g66755, g28030, maker-scaffold32527-snap-gene-0.2, maker-scaffold00392-snap-gene-1.27, g57015, maker-scaffold04806-augustus-gene-0.14, g41114, maker-scaffold02213-snap-gene-0.33, g16589, snap_masked-scaffold02929-abinit-gene-0.14, g70993, g35182, g7896, maker-scaffold04279-augustus-gene-0.24, g46871, g23989, augustus_masked-scaffold02397-abinit-gene-0.10, maker-scaffold00004-snap-gene-1.42, augustus_masked-scaffold30658-abinit-gene-0.0, g54517, g43848, g58195, g57313, maker-scaffold16278-augustus-gene-0.4,
g37477, g54762, g55355, g68032, g30793, g29985, g33239, g19438, maker-scaffold05230-augustus-gene-0.10, g64903, g29168, g55585, g60887, g59718, snap_masked-scaffold10098-abinit-gene-0.4, maker-scaffold26776-augustus-gene-0.3, maker-scaffold05339-snap-gene-0.12, maker-scaffold00822-augustus-gene-0.46, g25487, g139, maker-scaffold00854-augustus-gene-0.40, g62736, g33583, g35573, maker-scaffold13112-augustus-gene-0.3,
snap_masked-scaffold04309-abinit-gene-0.9, g75424, snap_masked-scaffold01117-abinit-gene-0.27, g31854, maker-scaffold06215-augustus-gene-0.13, g45061, g64092, g70316, g16665, g13517, g57954, g48759, maker-scaffold04826-augustus-gene-0.13, maker-scaffold07178-augustus-gene-0.13, g27185, maker-scaffold14464-snap-gene-0.6, g4233, g35935, g76164, maker-scaffold04057-augustus-gene-0.16, augustus_masked-scaffold05319-abinit-gene-0.3, maker-scaffold12480-augustus-gene-0.13, g9192, maker-scaffold08140-augustus-gene-0.4, g62039,
maker-scaffold00214-snap-gene-1.30, g21613, maker-scaffold05838-augustus-gene-0.2, g71511, g56346, maker-scaffold02529-snap-gene-0.28, g65881, g30942, g59837, g30499, g50068, g38844, maker-scaffold09187-snap-gene-0.17, maker-scaffold24104-augustus-gene-0.2, g69717, maker-scaffold02951-augustus-gene-0.24, g45694, g78533, g52703, snap_masked-scaffold05614-abinit-gene-0.7, maker-scaffold01346-snap-gene-0.33, g32750, g53638, maker-scaffold02014-augustus-gene-0.29, g61345,
g8499, g37787, g18732, maker-scaffold21765-snap-gene-0.5, g66238, g65305, g40565, g20545, g70952, maker-scaffold09983-snap-gene-0.13, g39631, g34296, g67387, augustus_masked-scaffold14761-abinit-gene-0.1, augustus_masked-scaffold10566-abinit-gene-0.0, g46418, g58103, g77203, snap_masked-scaffold06810-abinit-gene-0.15, g22526, augustus_masked-scaffold01687-abinit-gene-0.5, maker-scaffold07086-snap-gene-0.6, maker-scaffold22150-snap-gene-0.3, g65898, g43752,
augustus_masked-scaffold00701-abinit-gene-0.4, maker-scaffold01690-augustus-gene-0.16, g39481, maker-scaffold02890-augustus-gene-0.17, maker-scaffold03472-augustus-gene-0.14, g56960, g38835, maker-scaffold08447-snap-gene-0.8, g29800, maker-scaffold39478-snap-gene-0.3, g52442, maker-scaffold11998-augustus-gene-0.6, augustus_masked-scaffold02847-abinit-gene-0.5, g33282, maker-scaffold04120-augustus-gene-0.23, maker-scaffold01262-augustus-gene-0.33, g65306, maker-scaffold10067-snap-gene-0.9, maker-scaffold02123-augustus-gene-0.28, g49042, g18529, maker-scaffold01476-snap-gene-0.33, g34108, g34103, augustus_masked-scaffold00149-abinit-gene-1.9,
augustus_masked-scaffold09787-abinit-gene-0.0, maker-scaffold00261-augustus-gene-1.31, maker-scaffold04054-augustus-gene-0.13, g4648, g37830, g80251, g19335, g21601, maker-scaffold08209-augustus-gene-0.9, augustus_masked-scaffold02306-abinit-gene-0.10, maker-scaffold05945-augustus-gene-0.10, maker-scaffold02994-augustus-gene-0.11, g27082, maker-scaffold02656-augustus-gene-0.15, maker-scaffold07078-augustus-gene-0.14, maker-scaffold07758-augustus-gene-0.8, g80178, g4768, g2178, maker-scaffold02462-augustus-gene-0.13, g52260, maker-scaffold05144-augustus-gene-0.10, maker-scaffold14667-snap-gene-0.5, g2140, g34597,
augustus_masked-scaffold36664-abinit-gene-0.0, g33803, g62378, g63399, snap_masked-scaffold20220-abinit-gene-0.2, g29558, g47485, maker-scaffold05712-augustus-gene-0.10, g1470, g14399, maker-scaffold08608-snap-gene-0.17, maker-scaffold00311-snap-gene-1.16, augustus_masked-scaffold00821-abinit-gene-0.4, maker-scaffold01579-snap-gene-0.33, g6531, g35508, g66369, maker-scaffold04119-augustus-gene-0.14, g61140, maker-scaffold02862-augustus-gene-0.21, augustus_masked-scaffold01434-abinit-gene-0.4, g7273, g64579, g39962, maker-scaffold04055-augustus-gene-0.19,
g48017, g61894, g23553, g52629, g3501, maker-scaffold02351-snap-gene-0.23, maker-scaffold00448-snap-gene-1.18, maker-scaffold01449-snap-gene-0.25, g2538, augustus_masked-scaffold02192-abinit-gene-0.2, g20259, maker-scaffold00199-augustus-gene-1.19, g5134, maker-scaffold23756-augustus-gene-0.3, maker-scaffold30703-snap-gene-0.0, augustus_masked-scaffold27996-abinit-gene-0.0, g43982, g6139, maker-scaffold13783-augustus-gene-0.3, maker-scaffold00261-snap-gene-0.33, maker-scaffold03877-snap-gene-0.21, augustus_masked-scaffold31489-abinit-gene-0.0, maker-scaffold10544-augustus-gene-0.3, g7785, g77977,
g45835, augustus_masked-scaffold34815-abinit-gene-0.0, g46523, g8581, g41978, g16510, g16111, g14674, snap_masked-scaffold00634-abinit-gene-0.23, g75556, g75472, g35574, g21204, g8725, g13946, g42993, g51580, maker-scaffold01117-augustus-gene-0.30, g23833, augustus_masked-scaffold31807-abinit-gene-0.0, augustus_masked-scaffold02615-abinit-gene-0.9, g16543, g31107, g36622, augustus_masked-scaffold09306-abinit-gene-0.0,
g31752, maker-scaffold00871-augustus-gene-0.29, g4175, maker-scaffold03923-snap-gene-0.15, g10603, g61902, g68029, g59736, maker-scaffold05755-augustus-gene-0.17, g61045, g56362, g47052, g50208, maker-scaffold00760-snap-gene-0.46, g36463, g13662, g30259, g60202, g77737, maker-scaffold00728-augustus-gene-0.29, g76678, g60729, g14545, augustus_masked-scaffold00616-abinit-gene-0.1, augustus_masked-scaffold00523-abinit-gene-0.8,
g38257, augustus_masked-scaffold01503-abinit-gene-0.13, augustus_masked-scaffold18406-abinit-gene-0.1, g35230, g6230, augustus_masked-scaffold01336-abinit-gene-0.12, maker-scaffold01102-snap-gene-0.30, g69148, maker-scaffold00014-snap-gene-0.23, maker-scaffold01077-snap-gene-0.37, g17753, augustus_masked-scaffold02865-abinit-gene-0.6, maker-scaffold04718-snap-gene-0.18, g4540, g18813, maker-scaffold01409-augustus-gene-0.41, g48083, g31655, maker-scaffold00190-snap-gene-0.38, g16255, g3187, maker-scaffold06012-augustus-gene-0.13, maker-scaffold04163-augustus-gene-0.23, g31838, maker-scaffold04242-snap-gene-0.15,
maker-scaffold03593-augustus-gene-0.34, g77044, maker-scaffold02372-snap-gene-0.43, g47496, maker-scaffold04392-augustus-gene-0.13, augustus_masked-scaffold08721-abinit-gene-0.0, g52029, g52483, g26587, augustus_masked-scaffold06821-abinit-gene-0.4, g79927, g65941, g9767, g66806, maker-scaffold03258-augustus-gene-0.20, g45106, g48077, augustus_masked-scaffold13333-abinit-gene-0.1, maker-scaffold01606-augustus-gene-0.25, g67965, g72122, maker-scaffold06956-snap-gene-0.14, g14655, g51655, g40754,
maker-scaffold05876-augustus-gene-0.12, maker-scaffold09305-snap-gene-0.16, g61175, g110, g34317, g7417, augustus_masked-scaffold40090-abinit-gene-0.0, g28698, maker-scaffold16597-snap-gene-0.5, g29716, g35289, snap_masked-scaffold10029-abinit-gene-0.7, g21159, maker-scaffold03949-snap-gene-0.9, g39704, g32442, augustus_masked-scaffold04304-abinit-gene-0.0, g21483, g9440, g55534, g22411, g59465, g22889, maker-scaffold01884-snap-gene-0.31, g21070,
g34459, g44257, maker-scaffold00664-augustus-gene-0.27, g22888, maker-scaffold05064-augustus-gene-0.15, augustus_masked-scaffold05992-abinit-gene-0.4, g64930, maker-scaffold00017-augustus-gene-0.34, g22000, g49864, g43538, g12801, augustus_masked-scaffold02686-abinit-gene-0.1, g39472, maker-scaffold01368-snap-gene-0.32, maker-scaffold02488-snap-gene-0.35, g24596, maker-scaffold00300-snap-gene-1.25, snap_masked-scaffold00173-abinit-gene-0.24, g29709, snap_masked-scaffold01275-abinit-gene-0.22, maker-scaffold02651-snap-gene-0.26, g41724, augustus_masked-scaffold37822-abinit-gene-0.0, g52301,
maker-scaffold00889-augustus-gene-0.29, g13269, g57735, maker-scaffold00004-augustus-gene-0.35, g31973, g33723, maker-scaffold00074-augustus-gene-1.37, augustus_masked-scaffold00825-abinit-gene-0.2, g8317, maker-scaffold02847-augustus-gene-0.22, maker-scaffold11237-snap-gene-0.9, g13286, g67727, augustus_masked-scaffold04766-abinit-gene-0.5, augustus_masked-scaffold03260-abinit-gene-0.7, g64083, g48093, g17787, g14909, g74256, augustus_masked-scaffold14889-abinit-gene-0.0, augustus_masked-scaffold02793-abinit-gene-0.5, g33911, g72865, g34432,
g6793, g41270, g20181, g13072, g38238, augustus_masked-scaffold12325-abinit-gene-0.1, maker-scaffold02847-augustus-gene-0.23, g12123, g17261, maker-scaffold01135-snap-gene-0.35, maker-scaffold09499-augustus-gene-0.4, g2104, g60018, g47048, g16890, maker-scaffold01223-snap-gene-0.32, g63710, augustus_masked-scaffold01488-abinit-gene-0.14, g59686, g69721, g20228, g27960, g29103, g29133, g51309,
g10085, maker-scaffold13349-snap-gene-0.7, g64843, g38520, g19651, g54048, maker-scaffold03288-augustus-gene-0.10, g8295, maker-scaffold01645-augustus-gene-0.32, augustus_masked-scaffold35238-abinit-gene-0.0, g20313, g70767, g49276, g69430, g6960, g2167, g30322, g31629, maker-scaffold00377-snap-gene-0.34, maker-scaffold00432-snap-gene-0.37, g20739, g46400, maker-scaffold08230-snap-gene-0.8, g44858, g26213,
g75210, maker-scaffold00256-augustus-gene-0.31, snap_masked-scaffold18865-abinit-gene-0.1, g60364, g70100, g36241, g50195, g10934, g9156, g48361, g59814, g5176, g56026, g51031, g60536, g64657, g38490, g65686, maker-scaffold16706-snap-gene-0.2, augustus_masked-scaffold17750-abinit-gene-0.0, augustus_masked-scaffold32577-abinit-gene-0.1, g66155, g9553, g33554, augustus_masked-scaffold01094-abinit-gene-0.7
